S-adenosyl-L-methionine biosynthesis in Devosia riboflavina

Class: Amino-acid biosynthesis. Proteins placed by automatic annotation (unreviewed entries).

Other members. Genes: JP75_15720 (A0A087M0I3)
